MapMan bin: Cell cycle organisation > mitosis and meiosis > metaphase to anaphase transition
Species: Petunia axillaris
Database: MapMan bin assignment (PLAZA 5.0)
Identifier: 13.3.3
Parent bin: Cell cycle organisation > mitosis and meiosis
Child terms with annotated genes: Cell cycle organisation > mitosis and meiosis > metaphase to anaphase transition > Anaphase-Promoting Complex/Cyclosome (APC/C)-dependent ubiquitination (20)

Cell cycle organisation > mitosis and meiosis > metaphase to anaphase transition > Anaphase-Promoting Complex/Cyclosome (APC/C)-dependent ubiquitination (20):
Peaxi162Scf00000g06812, Peaxi162Scf00004g03912, Peaxi162Scf00008g03525, Peaxi162Scf00017g02211, Peaxi162Scf00045g00454, Peaxi162Scf00090g02113, Peaxi162Scf00222g00716, Peaxi162Scf00258g00220, Peaxi162Scf00284g00913, Peaxi162Scf00285g00427, Peaxi162Scf00351g00114, Peaxi162Scf00386g00615, Peaxi162Scf00406g00711, Peaxi162Scf00588g01013, Peaxi162Scf00620g00621, Peaxi162Scf00658g00836, Peaxi162Scf00815g00251, Peaxi162Scf00922g00319, Peaxi162Scf01003g00120, Peaxi162Scf01650g00045
